Pathway: Phenylalanine, tyrosine and tryptophan biosynthesis - Gulosibacter sediminis
KEGG pathway gsd00400
Organism: Gulosibacter sediminis (Prokaryotes > Bacteria > Actinomycetota > Gulosibacter)
Derived from the reference map by orthology, which does not show that the pathway is active here.
Class: Metabolism > Amino acid metabolism

Tryptophan biosynthesis, chorismate => tryptophan (module M00023, complete in this genome)
1. Chorismate => Anthranilate. Chorismate + Ammonia <=> Anthranilate + Pyruvate + H2O (R00985, EC 4.1.3.27). Catalysed by anthranilate synthase: M3M28_09395. Alternatively: Chorismate + L-Glutamine <=> Anthranilate + Pyruvate + L-Glutamate (R00986, EC 4.1.3.27). Catalysed by anthranilate synthase: M3M28_09395.
2. Anthranilate <=> N-(5-Phospho-D-ribosyl)anthranilate. N-(5-Phospho-D-ribosyl)anthranilate + Diphosphate <=> Anthranilate + 5-Phospho-alpha-D-ribose 1-diphosphate (R01073, EC 2.4.2.18). Catalysed by anthranilate phosphoribosyltransferase: trpD (M3M28_07215).
3. N-(5-Phospho-D-ribosyl)anthranilate <=> 1-(2-Carboxyphenylamino)-1-deoxy-D-ribulose 5-phosphate (R03509, EC 5.3.1.24). Catalysed by phosphoribosyl isomerase A: priA (M3M28_08250).
4. 1-(2-Carboxyphenylamino)-1-deoxy-D-ribulose 5-phosphate <=> Indoleglycerol phosphate. 1-(2-Carboxyphenylamino)-1-deoxy-D-ribulose 5-phosphate <=> Indoleglycerol phosphate + CO2 + H2O (R03508, EC 4.1.1.48). Catalysed by indole-3-glycerol phosphate synthase: trpC (M3M28_06720).
5. Indoleglycerol phosphate <=> L-Tryptophan. L-Serine + Indoleglycerol phosphate <=> L-Tryptophan + D-Glyceraldehyde 3-phosphate + H2O (R02722, EC 4.2.1.20). Catalysed by tryptophan synthase alpha chain: trpA (M3M28_06710); tryptophan synthase beta chain: trpB (M3M28_06715).

Shikimate pathway, phosphoenolpyruvate + erythrose-4P => chorismate (module M00022, partly present)
1. Phosphoenolpyruvate + D-Erythrose 4-phosphate => 2-Dehydro-3-deoxy-D-arabino-heptonate 7-phosphate. Phosphoenolpyruvate + D-Erythrose 4-phosphate + H2O <=> 2-Dehydro-3-deoxy-D-arabino-heptonate 7-phosphate + Orthophosphate (R01826, EC 2.5.1.54). Catalysed by 3-deoxy-7-phosphoheptulonate synthase: M3M28_07445.
2. 2-Dehydro-3-deoxy-D-arabino-heptonate 7-phosphate => 3-Dehydroquinate. 2-Dehydro-3-deoxy-D-arabino-heptonate 7-phosphate <=> 3-Dehydroquinate + Orthophosphate (R03083, EC 4.2.3.4). Catalysed by 3-dehydroquinate synthase: aroB (M3M28_06840).
3. 3-Dehydroquinate <=> 3-Dehydroshikimate. Reaction R03084. No gene is listed for this step.
4. 3-Dehydroshikimate <=> Shikimate. Reaction R02413. No gene is listed for this step.
5. Shikimate => Shikimate 3-phosphate. ATP + Shikimate <=> ADP + Shikimate 3-phosphate (R02412, EC 2.7.1.71). Catalysed by shikimate kinase: M3M28_06845.
6. Shikimate 3-phosphate <=> 5-O-(1-Carboxyvinyl)-3-phosphoshikimate. Phosphoenolpyruvate + Shikimate 3-phosphate <=> Orthophosphate + 5-O-(1-Carboxyvinyl)-3-phosphoshikimate (R03460, EC 2.5.1.19). Catalysed by 3-phosphoshikimate 1-carboxyvinyltransferase: aroA (M3M28_05390).
7. 5-O-(1-Carboxyvinyl)-3-phosphoshikimate => Chorismate. 5-O-(1-Carboxyvinyl)-3-phosphoshikimate <=> Chorismate + Orthophosphate (R01714, EC 4.2.3.5). Catalysed by chorismate synthase: aroC (M3M28_06850).

Phenylalanine biosynthesis, chorismate => phenylpyruvate => phenylalanine (module M00024, partly present)
1. Chorismate <=> Prephenate (R01715, EC 5.4.99.5). Catalysed by chorismate mutase: M3M28_00200.
2. Prephenate => Phenylpyruvate. Prephenate <=> Phenylpyruvate + H2O + CO2 (R01373, EC 4.2.1.51, 4.2.1.91). Catalysed by cyclohexadienyl dehydratase: M3M28_03170; prephenate dehydratase: pheA (M3M28_11575).
3. Phenylpyruvate <=> L-Phenylalanine. L-Phenylalanine + 2-Oxoglutarate <=> Phenylpyruvate + L-Glutamate (R00694, EC 2.6.1.1, 2.6.1.9). Catalysed by aspartate aminotransferase: M3M28_10950; histidinol-phosphate aminotransferase: M3M28_08270, M3M28_12150.

Tyrosine biosynthesis, chorismate => HPP => tyrosine (module M00025, partly present)
1. Chorismate <=> Prephenate. Reaction R01715 (M3M28_00200), as in step 1 of module M00024.
2. Prephenate <=> 3-(4-Hydroxyphenyl)pyruvate. Prephenate + NAD+ <=> 3-(4-Hydroxyphenyl)pyruvate + CO2 + NADH + H+ (R01728, EC 1.3.1.12). Catalysed by prephenate dehydrogenase: M3M28_08045.
3. 3-(4-Hydroxyphenyl)pyruvate <=> L-Tyrosine. L-Tyrosine + 2-Oxoglutarate <=> 3-(4-Hydroxyphenyl)pyruvate + L-Glutamate (R00734, EC 2.6.1.1, 2.6.1.9). Catalysed by aspartate aminotransferase: M3M28_10950; histidinol-phosphate aminotransferase: M3M28_08270, M3M28_12150.

Further reactions
* L-Arogenate => L-Phenylalanine. L-Arogenate <=> L-Phenylalanine + H2O + CO2 (R00691, EC 4.2.1.51, 4.2.1.91). Catalysed by cyclohexadienyl dehydratase: M3M28_03170; prephenate dehydratase: pheA.
* Indoleglycerol phosphate <=> Indole. Indoleglycerol phosphate <=> Indole + D-Glyceraldehyde 3-phosphate (R02340, EC 4.2.1.20). Catalysed by tryptophan synthase alpha chain: trpA; tryptophan synthase beta chain: trpB.
* Indole => L-Tryptophan. L-Serine + Indole <=> L-Tryptophan + H2O (R00674, EC 4.2.1.20). Catalysed by tryptophan synthase alpha chain: trpA; tryptophan synthase beta chain: trpB.

Modules complete in this genome
* Tryptophan biosynthesis, chorismate => tryptophan (M00023)
